Quinolate metabolism in Grus americana

Class: Secondary metabolite metabolism. Proteins placed by automatic annotation (unreviewed entries).

Member: aminocarboxymuconate-semialdehyde decarboxylase (EC 4.1.1.45). Genes: Acmsd (GRUAME_R12579, A0A850U4D2)
  (2Z,4Z)-2-amino-3-carboxymuconate 6-semialdehyde + H(+) = 2-aminomuconate 6-semialdehyde + CO2 [RHEA:16557]
